# Sulfur relay system - Monomorium pharaonis (pharaoh ant)
KEGG pathway mpha04122
Organism: Monomorium pharaonis (pharaoh ant) (Eukaryotes > Animals > Insects > Hymenoptera)
Derived from the reference map by orthology, which does not show that the pathway is active here.
Class: Genetic Information Processing > Folding, sorting and degradation

Ubiquitin and ubiquitin-like proteins (Ubls) are signalling messengers that control many cellular functions, such as cell proliferation, apoptosis, and DNA repair. It is suggested that Ub-protein modification evolved from prokaryotic sulfurtransfer systems. Molybdenum cofactor (Moco) and thiamin are sulfur-containing cofactors whose biosynthesis includes a key sulfur transfer step that uses unique sulfur carrier proteins, MoaD and ThiS. Ubiquitin, MoaD, and ThiS are all structurally related proteins whose C-termini are activated through adenylation by homologous E1-like enzymes. s2T biosynthesis may share similar chemistry with Moco and thiamin synthesis. In Saccharomyces cerevisiae, Urm1 and Uba4 function as part of a ubl protein conjugation system, though they have sequence homology to bacterial sulfur-transfer enzymes and the ability to function in sulfur transfer.

[Interactions and regulation (reference wiring, genes placed by orthology)]
* Ctu1 activates Ctu2.
* Nfs1 activates Uba4.
* Urm1 activates Uba4.

[Genes]
* Nfs1 (105836304): cysteine desulfurase, mitochondrial [K04487; EC 2.8.1.7]
* Urm1 (105834456): ubiquitin-related modifier 1 isoform X1 [K12161]
* Uba4 (105840807): adenylyltransferase and sulfurtransferase MOCS3 [K11996; EC 2.7.7.80, 2.8.1.11]
* Ctu1 (105839282): cytoplasmic tRNA 2-thiolation protein 1 [K14168; EC 2.7.7.-]
* Ctu2 (105831083): cytoplasmic tRNA 2-thiolation protein 2 isoform X1 [K14169]
